Pathway: Riboflavin metabolism - Methanothermobacter marburgensis
KEGG pathway mmg00740
Organism: Methanothermobacter marburgensis (Prokaryotes > Archaea > Methanobacteriota > Methanothermobacter)
Derived from the reference map by orthology, which does not show that the pathway is active here.
Class: Metabolism > Metabolism of cofactors and vitamins

## Riboflavin biosynthesis, fungi, GTP => riboflavin/FMN/FAD (module M00911, partly present)
1. GTP => 2,5-Diamino-6-(5-phospho-D-ribosylamino)pyrimidin-4(3H)-one. Reaction R00425. No gene is listed for this step.
2. 2,5-Diamino-6-(5-phospho-D-ribosylamino)pyrimidin-4(3H)-one => 2,5-Diamino-6-(5-phospho-D-ribitylamino)pyrimidin-4(3H)-one. 2,5-Diamino-6-(5-phospho-D-ribosylamino)pyrimidin-4(3H)-one + NADH + H+ <=> 2,5-Diamino-6-(5-phospho-D-ribitylamino)pyrimidin-4(3H)-one + NAD+ (R09375, EC 1.1.1.302). Catalysed by 2,5-diamino-6-(ribosylamino)-4(3H)-pyrimidinone 5'-phosphate reductase: ribD (MTBMA_c06840). Alternatively: 2,5-Diamino-6-(5-phospho-D-ribosylamino)pyrimidin-4(3H)-one + NADPH + H+ <=> 2,5-Diamino-6-(5-phospho-D-ribitylamino)pyrimidin-4(3H)-one + NADP+ (R09376, EC 1.1.1.302). Catalysed by 2,5-diamino-6-(ribosylamino)-4(3H)-pyrimidinone 5'-phosphate reductase: ribD.
3. 2,5-Diamino-6-(5-phospho-D-ribitylamino)pyrimidin-4(3H)-one => 5-Amino-6-(5'-phospho-D-ribitylamino)uracil. Reaction R09377. No gene is listed for this step.
4. 5-Amino-6-(5'-phospho-D-ribitylamino)uracil => 5-Amino-6-(1-D-ribitylamino)uracil. Reaction R07280. No gene is listed for this step.
5. New starting compound: D-Ribulose 5-phosphate => L-3,4-Dihydroxybutan-2-one 4-phosphate. D-Ribulose 5-phosphate <=> L-3,4-Dihydroxybutan-2-one 4-phosphate + Formate (R07281, EC 4.1.99.12). Catalysed by 3,4-dihydroxy 2-butanone 4-phosphate synthase: ribB (MTBMA_c00840).
6. 5-Amino-6-(1-D-ribitylamino)uracil + L-3,4-Dihydroxybutan-2-one 4-phosphate => 6,7-Dimethyl-8-(D-ribityl)lumazine. 5-Amino-6-(1-D-ribitylamino)uracil + L-3,4-Dihydroxybutan-2-one 4-phosphate <=> 6,7-Dimethyl-8-(D-ribityl)lumazine + 2 H2O + Orthophosphate (R04457, EC 2.5.1.78). Catalysed by 6,7-dimethyl-8-ribityllumazine synthase: ribH (MTBMA_c17760).
7. 6,7-Dimethyl-8-(D-ribityl)lumazine => Riboflavin. 2 6,7-Dimethyl-8-(D-ribityl)lumazine <=> Riboflavin + 5-Amino-6-(1-D-ribitylamino)uracil (R00066, EC 2.5.1.9). Catalysed by riboflavin synthase: ribC (MTBMA_c05840).
8. Riboflavin => FMN. Reaction R00549. No gene is listed for this step.
9. FMN => FAD. ATP + FMN <=> Diphosphate + FAD (R00161, EC 2.7.7.2). Catalysed by FAD synthetase: taqD (MTBMA_c12410).

## Further reactions
* GTP => 2-Amino-5-formylamino-6-(5-phospho-D-ribosylamino)pyrimidin-4(3H)-one. GTP + 3 H2O <=> 2-Amino-5-formylamino-6-(5-phospho-D-ribosylamino)pyrimidin-4(3H)-one + 2 Orthophosphate (R07306, EC 3.5.4.29). Catalysed by GTP cyclohydrolase IIa: gch3 (MTBMA_c13990).
* 2-Amino-5-formylamino-6-(5-phospho-D-ribosylamino)pyrimidin-4(3H)-one => 2,5-Diamino-6-(5-phospho-D-ribosylamino)pyrimidin-4(3H)-one. 2-Amino-5-formylamino-6-(5-phospho-D-ribosylamino)pyrimidin-4(3H)-one + H2O <=> 2,5-Diamino-6-(5-phospho-D-ribosylamino)pyrimidin-4(3H)-one + Formate (R09374, EC 3.5.1.102). Catalysed by 2-amino-5-formylamino-6-ribosylaminopyrimidin-4(3H)-one 5'-monophosphate deformylase: MTBMA_c10310.
* Riboflavin => FMN. CTP + Riboflavin <=> CDP + FMN (R08574, EC 2.7.1.161). Catalysed by riboflavin kinase, archaea type: MTBMA_c00850.
* Dimethylallyl phosphate + Reduced FMN => Prenylated FMNH2. Dimethylallyl phosphate + Reduced FMN <=> Prenylated FMNH2 + Orthophosphate (R11225, EC 2.5.1.129). Catalysed by flavin prenyltransferase: MTBMA_c05970.
